Organism: Intrasporangium oryzae NRRL B-24470. Proteins placed by automatic annotation (unreviewed entries).

Sub-pathway: 1,4-dihydroxy-2-naphthoate from chorismate
Step 2 of 7: 2-succinyl-5-enolpyruvyl-6-hydroxy-3-cyclohexene-1-carboxylic-acid synthase (EC 2.2.1.9). Genes: menD (N865_20065, W9G7L7)
  isochorismate + 2-oxoglutarate + H(+) = 5-enolpyruvoyl-6-hydroxy-2-succinyl-cyclohex-3-ene-1-carboxylate + CO2 [RHEA:25593]
Step 4 of 7: o-succinylbenzoate synthase (EC 4.2.1.113). Genes: menC (N865_20075, W9G199)
  (1R,6R)-6-hydroxy-2-succinyl-cyclohexa-2,4-diene-1-carboxylate = 2-succinylbenzoate + H2O [RHEA:10196]
Step 6 of 7: 1,4-dihydroxy-2-naphthoyl-CoA synthase (EC 4.1.3.36). Genes: menB (N865_20085, W9G4Y5)
  2-succinylbenzoyl-CoA + H(+) = 1,4-dihydroxy-2-naphthoyl-CoA + H2O [RHEA:26562]

Pathway: 1,4-dihydroxy-2-naphthoate biosynthesis (quinol/quinone metabolism) in Intrasporangium oryzae NRRL B-24470.
